MapMan bin: RNA processing > RNA modification > histidine-tRNA maturation > histidine-tRNA guanylyltransferase (ICA)
Species: Oryza brachyantha
Database: MapMan bin assignment (PLAZA 5.0)
Identifier: 16.5.10.1
Parent bin: RNA processing > RNA modification > histidine-tRNA maturation

Genes assigned to this bin (1):
- LOC102722215 (tRNA(His) guanylyltransferase 1-like)
